Clusters of the STRING functional association network
Organism: Oryza sativa Japonica Group
Each line gives the genes, then the name.

A0A0N7KLL5, A0A0P0V1K5, B7ECH1_ORYSJ, Q0IPR7_ORYSJ, Q10M45_ORYSJ, Q2QYV1_ORYSJ, Q6K929_ORYSJ, Q6ZG87_ORYSJ -> Outer mitochondrial membrane protein complex
A0A0N7KE18, A0A0P0W5I4, B7F8G3_ORYSJ, Q0DJC0_ORYSJ, VDAC4, VDAC6, Q2R030_ORYSJ, Q6I5X7_ORYSJ, VDAC1, VDAC2, VDAC3, VDAC5 -> Porin, eukaryotic type, and EF hand associated
A0A0N7KE18, A0A0P0W5I4, VDAC4, VDAC6, Q6I5X7_ORYSJ, VDAC3 -> Porin, eukaryotic type, and EF hand associated
B7F8G3_ORYSJ, Q0DJC0_ORYSJ, Q2R030_ORYSJ, VDAC1, VDAC2, VDAC5 -> Porin, eukaryotic type, and ADP/ATP carrier protein, eukaryotic type
A0A0P0X500, Q0J0J2_ORYSJ, Q8RZB7_ORYSJ, Q94DW4_ORYSJ, Q94I52_ORYSJ -> Mixed, incl. Smooth Muscle Contraction, and Protein MAINTENANCE OF MERISTEMS-like
A0A0N7KGS9, A0A0N7KHF8, A0A0N7KI51, A0A0P0V7Z6, A0A0P0V8I5, A0A0P0VCD9, A0A0P0VH01, A0A0P0VLJ4, A0A0P0VMT4, A0A0P0VYQ5, A0A0P0W3X0, A0A0P0W464, A0A0P0W7N1, A0A0P0WNG8, A0A0P0WNH0, A3AVK8_ORYSJ, B7F8R2_ORYSJ, B9FYB1_ORYSJ, Q0D810_ORYSJ, Q0DGT4_ORYSJ, Q0DM69_ORYSJ, Q0J2Z3_ORYSJ, Q10JL7_ORYSJ, Q10NZ2_ORYSJ, ERV1, Q10QJ0_ORYSJ, Q2QLL3_ORYSJ, Q2QPW9_ORYSJ, Q2QY90_ORYSJ, Q2RAZ9_ORYSJ, Q337K2_ORYSJ, Q5JN36_ORYSJ, Q5QLD5_ORYSJ, Q5ZCC4_ORYSJ, Q69V11_ORYSJ, Q6EPR4_ORYSJ, Q6Z0G0_ORYSJ, Q6Z1H2_ORYSJ, Q6Z4G6_ORYSJ, Q6ZGV9_ORYSJ, Q75IW4_ORYSJ, Q75L83_ORYSJ, Q7XI32_ORYSJ, MIA40, Q7XQP9_ORYSJ, Q7XSA1_ORYSJ, Q7XUM9_ORYSJ, Q7XXS3_ORYSJ, Q8GZW5_ORYSJ, Q8H8M8_ORYSJ, Q942G1_ORYSJ, Q942G4_ORYSJ, Q9FWD5_ORYSJ, TIM9, TIM13 -> TIM23 mitochondrial import inner membrane translocase complex, and Tim10/DDP family zinc finger
A0A0N7KHF8, A0A0N7KI51, A0A0P0V7Z6, A0A0P0V8I5, A0A0P0VH01, A0A0P0VLJ4, A0A0P0VMT4, A0A0P0VYQ5, A0A0P0W3X0, A0A0P0W464, A0A0P0W7N1, A0A0P0WNG8, A0A0P0WNH0, A3AVK8_ORYSJ, B9FYB1_ORYSJ, Q0D810_ORYSJ, Q0DGT4_ORYSJ, Q10JL7_ORYSJ, Q10NZ2_ORYSJ, Q10QJ0_ORYSJ, Q2QPW9_ORYSJ, Q337K2_ORYSJ, Q5JN36_ORYSJ, Q5QLD5_ORYSJ, Q5ZCC4_ORYSJ, Q69V11_ORYSJ, Q6EPR4_ORYSJ, Q6Z0G0_ORYSJ, Q6Z4G6_ORYSJ, Q75IW4_ORYSJ, Q75L83_ORYSJ, Q7XQP9_ORYSJ, Q7XSA1_ORYSJ, Q8GZW5_ORYSJ, Q8H8M8_ORYSJ, Q942G1_ORYSJ, Q942G4_ORYSJ, Q9FWD5_ORYSJ -> TIM23 mitochondrial import inner membrane translocase complex, and Allinase
A0A0N7KHF8, A0A0N7KI51, A0A0P0V8I5, A0A0P0VH01, A0A0P0VLJ4, A0A0P0VMT4, A0A0P0VYQ5, A0A0P0W3X0, A0A0P0W464, A0A0P0WNG8, A3AVK8_ORYSJ, B9FYB1_ORYSJ, Q0D810_ORYSJ, Q0DGT4_ORYSJ, Q10JL7_ORYSJ, Q10NZ2_ORYSJ, Q2QPW9_ORYSJ, Q337K2_ORYSJ, Q5JN36_ORYSJ, Q5ZCC4_ORYSJ, Q69V11_ORYSJ, Q6EPR4_ORYSJ, Q6Z0G0_ORYSJ, Q6Z4G6_ORYSJ, Q75IW4_ORYSJ, Q75L83_ORYSJ, Q7XQP9_ORYSJ, Q7XSA1_ORYSJ, Q8GZW5_ORYSJ, Q8H8M8_ORYSJ, Q942G1_ORYSJ, Q942G4_ORYSJ, Q9FWD5_ORYSJ -> TIM23 mitochondrial import inner membrane translocase complex
A0A0N7KHF8, A0A0P0V8I5, A0A0P0VLJ4, A0A0P0VMT4, A0A0P0VYQ5, A0A0P0W464, A0A0P0WNG8, A3AVK8_ORYSJ, B9FYB1_ORYSJ, Q0D810_ORYSJ, Q0DGT4_ORYSJ, Q10JL7_ORYSJ, Q10NZ2_ORYSJ, Q337K2_ORYSJ, Q5JN36_ORYSJ, Q5ZCC4_ORYSJ, Q69V11_ORYSJ, Q6EPR4_ORYSJ, Q6Z0G0_ORYSJ, Q6Z4G6_ORYSJ, Q75IW4_ORYSJ, Q7XQP9_ORYSJ, Q7XSA1_ORYSJ, Q8GZW5_ORYSJ, Q942G1_ORYSJ, Q942G4_ORYSJ, Q9FWD5_ORYSJ -> TIM23 mitochondrial import inner membrane translocase complex
A0A0N7KHF8, A0A0P0V8I5, A0A0P0VMT4, A0A0P0VYQ5, A0A0P0W464, A3AVK8_ORYSJ, B9FYB1_ORYSJ, Q0D810_ORYSJ, Q0DGT4_ORYSJ, Q10JL7_ORYSJ, Q10NZ2_ORYSJ, Q337K2_ORYSJ, Q5JN36_ORYSJ, Q5ZCC4_ORYSJ, Q69V11_ORYSJ, Q6EPR4_ORYSJ, Q6Z4G6_ORYSJ, Q75IW4_ORYSJ, Q7XSA1_ORYSJ, Q8GZW5_ORYSJ, Q942G1_ORYSJ, Q9FWD5_ORYSJ -> TIM23 mitochondrial import inner membrane translocase complex
A0A0P0V8I5, A0A0P0VMT4, B9FYB1_ORYSJ, Q0D810_ORYSJ, Q0DGT4_ORYSJ, Q10JL7_ORYSJ, Q10NZ2_ORYSJ, Q337K2_ORYSJ, Q5JN36_ORYSJ, Q5ZCC4_ORYSJ, Q69V11_ORYSJ, Q6Z4G6_ORYSJ, Q7XSA1_ORYSJ, Q8GZW5_ORYSJ -> TIM23 mitochondrial import inner membrane translocase complex
A0A0P0VMT4, B9FYB1_ORYSJ, Q0DGT4_ORYSJ, Q10NZ2_ORYSJ, Q337K2_ORYSJ, Q69V11_ORYSJ, Q6Z4G6_ORYSJ, Q8GZW5_ORYSJ -> TIM23 mitochondrial import inner membrane translocase complex
A0A0P0V8I5, Q0D810_ORYSJ, Q10JL7_ORYSJ, Q5JN36_ORYSJ, Q7XSA1_ORYSJ -> Mitochondrial import inner membrane translocase subunit Tim16, and TIM23 mitochondrial import inner membrane translocase complex
A0A0N7KHF8, A0A0P0W464, A3AVK8_ORYSJ, Q942G1_ORYSJ, Q9FWD5_ORYSJ -> Mixed, incl. Allinase, and Protodermal factor 1
A0A0N7KGS9, A0A0P0VCD9, B7F8R2_ORYSJ, Q0DM69_ORYSJ, Q0J2Z3_ORYSJ, ERV1, Q2QLL3_ORYSJ, Q2QY90_ORYSJ, Q2RAZ9_ORYSJ, Q6Z1H2_ORYSJ, Q6ZGV9_ORYSJ, Q7XI32_ORYSJ, MIA40, Q7XUM9_ORYSJ, TIM9, TIM13 -> Tim10/DDP family zinc finger, and Tim10-like
A0A0P0VCD9, B7F8R2_ORYSJ, Q0DM69_ORYSJ, Q0J2Z3_ORYSJ, Q2RAZ9_ORYSJ, Q6Z1H2_ORYSJ, Q6ZGV9_ORYSJ, Q7XI32_ORYSJ, TIM9, TIM13 -> Tim10-like, and Tim10/DDP family zinc finger
B7F8R2_ORYSJ, Q0DM69_ORYSJ, Q0J2Z3_ORYSJ, Q2RAZ9_ORYSJ, TIM13 -> Tim10-like, and Mitochondrion targeting sequence binding
A0A0P0VCD9, Q6Z1H2_ORYSJ, Q6ZGV9_ORYSJ, Q7XI32_ORYSJ, TIM9 -> Tim10/DDP family zinc finger, and Tim10-like
A0A0P0W7C9, A0A0P0Y6T7, A3AM33_ORYSJ, Q10MF3_ORYSJ, CML29 -> EF-hand domain pair, and EF-hand, calcium binding motif
A0A0N7KLU0, A0A0P0VWB0, A0A0P0WNA4, A0A0P0XMW0, C7EYT0_ORYSJ, Q0J512_ORYSJ, Q0JL24_ORYSJ, Q5QLC5_ORYSJ, Q5SN52_ORYSJ, Q5W6J1_ORYSJ, Q67UI1_ORYSJ, Q84K83_ORYSJ, Q8LNW2_ORYSJ -> Depolymerisation of the Nuclear Lamina, and DEP domain
A0A0N7KLU0, A0A0P0WNA4, C7EYT0_ORYSJ, Q0J512_ORYSJ, Q5SN52_ORYSJ, Q84K83_ORYSJ, Q8LNW2_ORYSJ -> Depolymerisation of the Nuclear Lamina, and DEP domain
A0A0N7KIR5, A0A0P0V249, A0A0P0VH05, A0A0P0VJN3, A0A0P0VRF7, A0A0P0WKT2, A0A0P0WL07, A0A0P0WMA1, A0A0P0WS94, A0A0P0XN31, A0A0P0XQR3, A0A0P0XWM6, A0A0P0XZ92, A0A0P0Y760, A0A0P0YAZ0, B7F8F5_ORYSJ, C7J7Y6_ORYSJ, Q0D9K5_ORYSJ, Q0J999_ORYSJ, Q0JHT2_ORYSJ, Q10DV4_ORYSJ, Q10NU8_ORYSJ, Q10QD6_ORYSJ, Q10QK1_ORYSJ, Q10QM3_ORYSJ, Q2QMF5_ORYSJ, Q2QN93_ORYSJ, Q2QQH7_ORYSJ, Q2QQM5_ORYSJ, Q2R241_ORYSJ, Q33AQ0_ORYSJ, Q5QLH9_ORYSJ, Q69Q87_ORYSJ, Q6AUA3_ORYSJ, Q6EPW3_ORYSJ, Q6H4G4_ORYSJ, Q6H5G3_ORYSJ, Q6K670_ORYSJ, Q6Z5C5_ORYSJ, Q6Z6S8_ORYSJ, Q7F1Y6_ORYSJ, Q7X7A8_ORYSJ, Q7XHR1_ORYSJ, Q7XRX5_ORYSJ, Q7XTF4_ORYSJ, Q7XUP4_ORYSJ -> Mixed, incl. Pumilio homology domain, and Mitochondrial proton-transporting ATP synthase complex assembly
A0A0N7KIR5, A0A0P0V249, A0A0P0VH05, A0A0P0VJN3, A0A0P0VRF7, A0A0P0WKT2, A0A0P0WL07, A0A0P0WMA1, A0A0P0WS94, A0A0P0XN31, A0A0P0XQR3, A0A0P0XWM6, A0A0P0XZ92, A0A0P0Y760, A0A0P0YAZ0, C7J7Y6_ORYSJ, Q0D9K5_ORYSJ, Q0J999_ORYSJ, Q0JHT2_ORYSJ, Q10DV4_ORYSJ, Q10NU8_ORYSJ, Q10QD6_ORYSJ, Q10QK1_ORYSJ, Q2QMF5_ORYSJ, Q33AQ0_ORYSJ, Q5QLH9_ORYSJ, Q69Q87_ORYSJ, Q6AUA3_ORYSJ, Q6EPW3_ORYSJ, Q6H4G4_ORYSJ, Q6H5G3_ORYSJ, Q6K670_ORYSJ, Q6Z5C5_ORYSJ, Q6Z6S8_ORYSJ, Q7F1Y6_ORYSJ, Q7X7A8_ORYSJ, Q7XRX5_ORYSJ, Q7XTF4_ORYSJ, Q7XUP4_ORYSJ -> Mixed, incl. Mitochondrial proton-transporting ATP synthase complex assembly, and Pumilio homology domain
A0A0N7KIR5, A0A0P0V249, A0A0P0VH05, A0A0P0VRF7, A0A0P0WL07, A0A0P0WMA1, A0A0P0WS94, A0A0P0XN31, A0A0P0XQR3, A0A0P0XWM6, A0A0P0Y760, C7J7Y6_ORYSJ, Q0D9K5_ORYSJ, Q0J999_ORYSJ, Q0JHT2_ORYSJ, Q10DV4_ORYSJ, Q10NU8_ORYSJ, Q10QD6_ORYSJ, Q10QK1_ORYSJ, Q2QMF5_ORYSJ, Q33AQ0_ORYSJ, Q5QLH9_ORYSJ, Q69Q87_ORYSJ, Q6AUA3_ORYSJ, Q6H4G4_ORYSJ, Q6H5G3_ORYSJ, Q6K670_ORYSJ, Q6Z5C5_ORYSJ, Q6Z6S8_ORYSJ, Q7F1Y6_ORYSJ, Q7X7A8_ORYSJ, Q7XRX5_ORYSJ, Q7XUP4_ORYSJ -> Mixed, incl. Mitochondrial proton-transporting ATP synthase complex assembly, and Copper chaperone activity
A0A0N7KIR5, A0A0P0V249, A0A0P0VH05, A0A0P0VRF7, A0A0P0WMA1, A0A0P0WS94, A0A0P0XWM6, C7J7Y6_ORYSJ, Q0D9K5_ORYSJ, Q0J999_ORYSJ, Q10DV4_ORYSJ, Q10NU8_ORYSJ, Q10QD6_ORYSJ, Q2QMF5_ORYSJ, Q33AQ0_ORYSJ, Q5QLH9_ORYSJ, Q69Q87_ORYSJ, Q6AUA3_ORYSJ, Q6H4G4_ORYSJ, Q6H5G3_ORYSJ, Q6K670_ORYSJ, Q6Z5C5_ORYSJ, Q6Z6S8_ORYSJ, Q7F1Y6_ORYSJ, Q7X7A8_ORYSJ, Q7XRX5_ORYSJ, Q7XUP4_ORYSJ -> Mixed, incl. Mitochondrial proton-transporting ATP synthase complex assembly, and Copper chaperone activity
A0A0N7KIR5, A0A0P0V249, A0A0P0VH05, A0A0P0VRF7, A0A0P0WMA1, A0A0P0WS94, A0A0P0XWM6, C7J7Y6_ORYSJ, Q0D9K5_ORYSJ, Q0J999_ORYSJ, Q10DV4_ORYSJ, Q10NU8_ORYSJ, Q10QD6_ORYSJ, Q5QLH9_ORYSJ, Q69Q87_ORYSJ, Q6AUA3_ORYSJ, Q6H4G4_ORYSJ, Q6H5G3_ORYSJ, Q6K670_ORYSJ, Q6Z5C5_ORYSJ, Q7X7A8_ORYSJ, Q7XRX5_ORYSJ -> Mixed, incl. Copper chaperone activity, and Scramblase
A0A0N7KIR5, A0A0P0VRF7, A0A0P0WS94, A0A0P0XWM6, C7J7Y6_ORYSJ, Q0J999_ORYSJ, Q10DV4_ORYSJ, Q10NU8_ORYSJ, Q10QD6_ORYSJ, Q5QLH9_ORYSJ, Q69Q87_ORYSJ, Q6H4G4_ORYSJ, Q6H5G3_ORYSJ, Q6K670_ORYSJ, Q6Z5C5_ORYSJ, Q7XRX5_ORYSJ -> Mixed, incl. Copper chaperone activity, and Heme biosynthesis
A0A0P0XWM6, Q0J999_ORYSJ, Q10DV4_ORYSJ, Q10NU8_ORYSJ, Q10QD6_ORYSJ, Q5QLH9_ORYSJ, Q69Q87_ORYSJ, Q6H4G4_ORYSJ, Q6K670_ORYSJ, Q6Z5C5_ORYSJ, Q7XRX5_ORYSJ -> Mixed, incl. Copper chaperone activity, and Cytochrome c oxidase biogenesis protein Cmc1-like
Q10DV4_ORYSJ, Q5QLH9_ORYSJ, Q6H4G4_ORYSJ, Q6K670_ORYSJ, Q6Z5C5_ORYSJ -> Copper chaperone activity, and Regulation of proton transport
A0A0P0V249, A0A0P0VH05, Q0D9K5_ORYSJ, Q6AUA3_ORYSJ, Q7X7A8_ORYSJ -> Scramblase, and Alpha-Amylase Inhibitors (AAI), Lipid Transfer (LT) and Seed Storage (SS) Protein
Q2QMF5_ORYSJ, Q33AQ0_ORYSJ, Q6Z6S8_ORYSJ, Q7F1Y6_ORYSJ, Q7XUP4_ORYSJ -> Mitochondrial proton-transporting ATP synthase complex assembly
B7F8F5_ORYSJ, Q10QM3_ORYSJ, Q2QN93_ORYSJ, Q2QQM5_ORYSJ, Q2R241_ORYSJ, Q7XHR1_ORYSJ -> Pumilio, RNA binding domain
A0A0N7KNC0, A0A0N7KQZ4, A0A0N7KRA4, A0A0P0V1K7, A0A0P0VEB3, A0A0P0VYT3, A0A0P0W7A7, A0A0P0WCA8, A0A0P0WKY6, A0A0P0WMH4, A0A0P0X5L8, A0A0P0XJ32, A0A0P0XUK4, Q0D3X3_ORYSJ, Q0E2A9_ORYSJ, Q0JEH0_ORYSJ, Q10R21_ORYSJ, Q6K2L9_ORYSJ, Q6K925_ORYSJ, Q6YW02_ORYSJ, Q6Z7R6_ORYSJ, Q7XVK1_ORYSJ, Q7Y1E1_ORYSJ, Q852E3_ORYSJ -> Mixed, incl. Ras GTPase-activating protein-binding protein, and Pumilio homology domain
A0A0P0V1K7, A0A0P0VEB3, A0A0P0VYT3, A0A0P0W7A7, A0A0P0WCA8, A0A0P0WKY6, A0A0P0XJ32, A0A0P0XUK4, Q0D3X3_ORYSJ, Q0JEH0_ORYSJ, Q10R21_ORYSJ, Q6K2L9_ORYSJ, Q6K925_ORYSJ, Q6YW02_ORYSJ, Q6Z7R6_ORYSJ, Q7XVK1_ORYSJ, Q7Y1E1_ORYSJ -> Mixed, incl. Ras GTPase-activating protein-binding protein, and Pumilio homology domain
A0A0P0VEB3, A0A0P0VYT3, A0A0P0W7A7, A0A0P0WCA8, A0A0P0WKY6, A0A0P0XJ32, Q0D3X3_ORYSJ, Q10R21_ORYSJ, Q6K2L9_ORYSJ, Q6K925_ORYSJ, Q6Z7R6_ORYSJ, Q7XVK1_ORYSJ -> Ras GTPase-activating protein-binding protein, and Pumilio homology domain
A0A0P0VEB3, A0A0P0VYT3, Q0D3X3_ORYSJ, Q6K2L9_ORYSJ, Q6K925_ORYSJ, Q6Z7R6_ORYSJ, Q7XVK1_ORYSJ -> Ras GTPase-activating protein-binding protein, and Ataxin2-like
CIPK21, CIPK9, CML25, CML9, CBL3, CML24 -> Mixed, incl. Calcineurin B-like, and NAF domain
A0A0N7KNC0, A0A0N7KQZ4, A0A0N7KRA4, A0A0P0WMH4, A0A0P0X5L8, Q0E2A9_ORYSJ, Q852E3_ORYSJ -> Mixed, incl. CLU domain containing protein, and Regulation of glucose metabolic process
A0A0N7KKD8, A0A0P0V093, A0A0P0V4D7, A0A0P0VD31, A0A0P0VVN2, A0A0P0VWC2, A0A0P0W1W1, A0A0P0WBX1, A0A0P0WPB0, A0A0P0WVH5, A0A0P0WYM9, A0A0P0WZE4, A0A0P0XAR8, A0A0P0XAX7, A0A0P0XPD8, A0A0P0XXX7, A0A0P0Y2I8, A0A0P0Y2W2, A0A0P0Y2Z8, A0A0P0Y358, A0A0P0YBG5, NAP1;3, TRN1, OsJ_21957, B9G693_ORYSJ, Q0D3F8_ORYSJ, Q0DSQ6_ORYSJ, Q0ISA5_ORYSJ, Q0ISJ2_ORYSJ, Q0J537_ORYSJ, Q0JA86_ORYSJ, Q0JRH2_ORYSJ, Q10NR5_ORYSJ, OJ1134F05.6, Q2R3M0_ORYSJ, NAP1;2, NAP1;1, Q5ZBD1_ORYSJ, Q67UY9_ORYSJ, B1342F01.10, RAN3, Q6K6G8_ORYSJ, Q6K9W4_ORYSJ, OsJ_25065, Q6ZL37_ORYSJ, IMA1A_ORYSJ, RAN1, RAN2, Q7X681_ORYSJ, NRP1_ORYSJ, OsJ_12028, Q84M87_ORYSJ, OJ1003_H02.130, P0011G08.44, IMA1B_ORYSJ, Q9ZWR5_ORYSJ -> Mixed, incl. Nucleocytoplasmic carrier activity, and NAP-like superfamily
A0A0P0V093, A0A0P0VD31, A0A0P0VVN2, A0A0P0VWC2, A0A0P0W1W1, A0A0P0WBX1, A0A0P0WPB0, A0A0P0XAR8, A0A0P0XAX7, A0A0P0XPD8, A0A0P0XXX7, A0A0P0Y2I8, A0A0P0Y2W2, A0A0P0Y2Z8, A0A0P0Y358, A0A0P0YBG5, TRN1, B9G693_ORYSJ, Q0D3F8_ORYSJ, Q0DSQ6_ORYSJ, Q0ISA5_ORYSJ, Q0ISJ2_ORYSJ, Q0J537_ORYSJ, Q0JRH2_ORYSJ, Q10NR5_ORYSJ, OJ1134F05.6, Q2R3M0_ORYSJ, Q5ZBD1_ORYSJ, Q67UY9_ORYSJ, B1342F01.10, RAN3, Q6K6G8_ORYSJ, OsJ_25065, Q6ZL37_ORYSJ, IMA1A_ORYSJ, RAN1, RAN2, NRP1_ORYSJ, OsJ_12028, Q84M87_ORYSJ, OJ1003_H02.130, P0011G08.44, IMA1B_ORYSJ, Q9ZWR5_ORYSJ -> Nucleocytoplasmic carrier activity, and Import into nucleus
